EMBL GEMs Actinospica robiniae DSM 44927: Sulfur metabolism
Organism: Actinospica robiniae DSM 44927
5 reactions and 4 genes.
The model file names no subsystems; reactions are grouped by the subsystem or pathway that their identifiers have in BiGG, VMH, KEGG or MetaCyc, so a group may be only a fragment of its pathway.

1. FMNH2 dependent monooxygenase (FDMOtau)
   Reduced FMN + O2 + Taurine → Aminoacetaldehyde + FMN + H+ + H2O + Sulfite  (cytosol)
   Genes: WP_034261082.1

2. Aminoacetaldehyde oxidation (ALDD31)
   Aminoacetaldehyde + H2O + Nicotinamide adenine dinucleotide → Glycine + 2 H+ + Nicotinamide adenine dinucleotide - reduced  (cytosol)
   Genes: WP_034260321.1

3. MSHAMID
   H2O + Bimane conjugated mycothiol (mtb) → 1D-myo-inositol 2-deoxy-D-glucopyranoside + Acetyl-cystine-bimane  (cytosol)
   Genes: WP_034265533.1

4. Mycothiol synthase (MSHS)
   Acetyl-CoA + Cys-1D-myo-inositol 2-deoxy-D-glucopyranoside → Coenzyme A + Mycothiol (reduced)  (cytosol)
   Genes: WP_051451423.1

5. Metanesulfonate reductase  NADPH2 (MSULR), EC 1.8.2.2
   3 H2O + 3 Nicotinamide adenine dinucleotide phosphate + Methanethiol ⇌ 4 H+ + Methanesulfonate + 3 Nicotinamide adenine dinucleotide phosphate - reduced  (cytosol)